# Pbr020733.1 targets

Organism: Pyrus bretschneideri
Source: PlantRegMap
Method: promoter scan with the factor's binding motif, no further support

Genes with the motif in their promoter (246):
Pbr000039.1, Pbr000560.1, Pbr000712.1, Pbr000837.1, Pbr000988.3, Pbr001072.1, Pbr001286.1, Pbr001545.1, Pbr001930.1, Pbr001989.1, Pbr002029.1, Pbr002046.1, Pbr002395.1, Pbr002810.1, Pbr002919.1, Pbr002998.2, Pbr003024.1, Pbr003172.1, Pbr003317.1, Pbr003341.1, Pbr003429.1, Pbr003697.1, Pbr003759.1, Pbr003929.1, Pbr004201.3,
Pbr004237.1, Pbr004277.1, Pbr004467.1, Pbr004622.1, Pbr004732.1, Pbr004945.1, Pbr004980.1, Pbr004988.1, Pbr005390.1, Pbr005479.1, Pbr005818.1, Pbr005841.1, Pbr005984.1, Pbr006113.1, Pbr006216.1, Pbr006397.1, Pbr006471.1, Pbr006670.1, Pbr006726.1, Pbr006841.1, Pbr007012.1, Pbr007063.1, Pbr007213.1, Pbr007540.2, Pbr007559.1,
Pbr007839.1, Pbr008549.1, Pbr008672.1, Pbr008729.1, Pbr008828.1, Pbr008943.1, Pbr009257.1, Pbr009459.1, Pbr009492.1, Pbr009543.1, Pbr009637.1, Pbr009937.1, Pbr010237.1, Pbr010313.1, Pbr010350.1, Pbr010647.1, Pbr010870.1, Pbr010920.2, Pbr011039.1, Pbr011056.1, Pbr011308.1, Pbr011312.1, Pbr011524.1, Pbr011668.1, Pbr011853.1,
Pbr012203.1, Pbr012460.1, Pbr012489.1, Pbr012602.1, Pbr012669.1, Pbr012822.1, Pbr012823.1, Pbr013032.1, Pbr013221.1, Pbr013296.1, Pbr013413.1, Pbr013445.1, Pbr013523.1, Pbr013713.1, Pbr013744.2, Pbr013953.1, Pbr013962.1, Pbr014353.1, Pbr014371.1, Pbr014474.1, Pbr014714.1, Pbr014984.3, Pbr014995.1, Pbr015120.1, Pbr015297.1,
Pbr015536.1, Pbr015740.1, Pbr015827.1, Pbr016052.2, Pbr016414.1, Pbr016430.1, Pbr016493.1, Pbr016660.2, Pbr016827.1, Pbr016999.1, Pbr017169.1, Pbr017330.1, Pbr017356.1, Pbr017901.1, Pbr018188.1, Pbr018352.1, Pbr018533.1, Pbr018625.1, Pbr019120.1, Pbr019260.1, Pbr019283.1, Pbr019333.1, Pbr019348.1, Pbr020044.1, Pbr020359.1,
Pbr020534.1, Pbr020848.1, Pbr021136.1, Pbr021303.2, Pbr021691.1, Pbr022000.1, Pbr022042.1, Pbr022380.1, Pbr022720.1, Pbr022833.1, Pbr022886.1, Pbr022914.1, Pbr022968.1, Pbr023255.1, Pbr023296.1, Pbr023452.1, Pbr024784.1, Pbr025851.1, Pbr025954.1, Pbr026078.1, Pbr026112.1, Pbr026230.2, Pbr026261.1, Pbr026287.1, Pbr026690.1,
Pbr026881.1, Pbr026883.1, Pbr026885.1, Pbr026983.1, Pbr027339.1, Pbr027503.1, Pbr027547.1, Pbr027555.2, Pbr027655.1, Pbr027745.1, Pbr027749.1, Pbr027769.1, Pbr027994.1, Pbr028469.1, Pbr028496.1, Pbr028795.1, Pbr028924.1, Pbr028934.1, Pbr029116.1, Pbr029262.1, Pbr029417.1, Pbr029714.1, Pbr029757.1, Pbr029858.1, Pbr030178.1,
Pbr030284.1, Pbr030356.1, Pbr030456.1, Pbr030786.1, Pbr030839.1, Pbr031118.1, Pbr031299.1, Pbr031946.1, Pbr032139.1, Pbr032734.1, Pbr032902.1, Pbr032909.1, Pbr032928.2, Pbr032983.1, Pbr033378.1, Pbr033680.1, Pbr033734.1, Pbr033795.1, Pbr033937.1, Pbr034027.1, Pbr034143.1, Pbr034294.1, Pbr034738.1, Pbr035113.1, Pbr036051.1,
Pbr036130.1, Pbr036144.1, Pbr036247.1, Pbr037125.1, Pbr037139.1, Pbr037359.2, Pbr037374.1, Pbr037427.1, Pbr037470.1, Pbr037771.1, Pbr037775.1, Pbr037806.2, Pbr037956.1, Pbr038023.1, Pbr038103.1, Pbr038232.1, Pbr039507.1, Pbr039576.1, Pbr039621.1, Pbr039700.1, Pbr039711.1, Pbr039864.1, Pbr039954.1, Pbr039972.1, Pbr040063.1,
Pbr040076.1, Pbr040449.1, Pbr040451.1, Pbr040804.1, Pbr041296.1, Pbr041743.1, Pbr041745.1, Pbr041819.1, Pbr042136.1, Pbr042190.1, Pbr042224.1, Pbr042282.1, Pbr042315.1, Pbr042387.1, Pbr042529.1, Pbr042644.1, Pbr042723.1, Pbr042743.1, Pbr042775.1, Pbr042907.1, Pbr042912.1
